Organism: Geobacter metallireducens GS-15. Proteins placed by automatic annotation (unreviewed entries).

Sub-pathway: L-homocysteine from S-adenosyl-L-homocysteine
Step 1 of 1: adenosylhomocysteinase (EC 3.13.2.1). Genes: ahcY (Gmet_1294, Q39W44)
  S-adenosyl-L-homocysteine + H2O = L-homocysteine + adenosine [RHEA:21708]

Pathway: L-homocysteine biosynthesis (amino-acid biosynthesis) in Geobacter metallireducens GS-15.
